FoF1-type ATP synthase in Kingella kingae NCTC10529

Genome GCF_900475905.1 (Betaproteobacteria); 9 of 12 orthologous groups present.

- AtpA, FoF1-type ATP synthase, alpha subunit (COG0056; EC 7.1.2.2): DQN52_RS00545 (WP_003787223.1, 515 aa)
- AtpD, FoF1-type ATP synthase, beta subunit (COG0055; EC 7.1.2.2): DQN52_RS00535 (WP_003787228.1, 465 aa)
- AtpG, FoF1-type ATP synthase, gamma subunit (COG0224; EC 7.1.2.2): DQN52_RS00540 (WP_003787225.1, 291 aa)
- AtpH, FoF1-type ATP synthase, delta subunit (COG0712; EC 7.1.2.2): DQN52_RS00550 (WP_003787221.1, 182 aa)
- AtpC, FoF1-type ATP synthase, epsilon subunit (COG0355; EC 7.1.2.2): DQN52_RS00530 (WP_003787230.1, 140 aa)
- AtpB, FoF1-type ATP synthase, membrane subunit a (COG0356; EC 7.1.2.2): DQN52_RS00565 (WP_003787215.1, 288 aa)
- AtpF, FoF1-type ATP synthase, membrane subunit b or b' (COG0711; EC 7.1.2.2): DQN52_RS00555 (WP_003787219.1, 156 aa)
- AtpE, FoF1-type ATP synthase, membrane subunit c/Archaeal/vacuolar-type H+-ATPase, subunit K (COG0636; EC 7.1.2.2): DQN52_RS00560 (WP_003787217.1, 78 aa)
- AtpI, FoF1-type ATP synthase accessory protein AtpI (COG3312; EC 7.1.2.2): DQN52_RS00570 (WP_003789117.1, 120 aa)
Not found in this genome: AtpZ (COG5336), Atp1 (COG5756), AtpR (COG5757)
